Pyrimidine metabolism in Fructobacillus fructosus KCTC 3544 DSM 20349
Subsystem of EMBL GEMs Fructobacillus fructosus KCTC 3544 DSM 20349, a genome-scale metabolic model of Fructobacillus fructosus KCTC 3544 DSM 20349. It holds 3 reactions and 2 genes.
The model file names no subsystems; reactions are grouped by the subsystem or pathway that their identifiers have in BiGG, VMH, KEGG or MetaCyc, so a group may be only a fragment of its pathway.

1. DCMP deaminase, EC 3.5.4.12
   DCMP + H+ + H2O <=> DUMP + Ammonium  (cytosol)
   Genes: AABI07_RS05900

2. ITP:cytidine 5'-phosphotransferase, EC 2.7.1.48
   Cytidine + ITP => CMP + H+ + IDP  (cytosol)
   Genes: udk

3. Uridine kinase (ITP:Uridine), EC 2.7.1.48
   ITP + Uridine => H+ + IDP + UMP  (cytosol)
   Genes: udk